One subsystem of EMBL GEMs Yersinia ruckeri Big Creek 74, a genome-scale metabolic model of Yersinia ruckeri Big Creek 74: 24 reactions and 22 genes.
The model file names no subsystems; reactions are grouped by the subsystem or pathway that their identifiers have in BiGG, VMH, KEGG or MetaCyc, so a group may be only a fragment of its pathway.

1. Phosphoribosylaminoimidazole carboxylase (mutase rxn), EC 5.4.99.18
   5-amino-1-(5-phospho-D-ribosyl)imidazole-4-carboxylate <-> 5-phosphoribosyl-5-carboxyaminoimidazole  (cytosol)
   Genes: purE

2. Aspartate carbamoyltransferase, EC 2.1.3.2
   L-Aspartate + Carbamoyl phosphate -> N-Carbamoyl-L-aspartate + H+ + Phosphate  (cytosol)
   Genes: pyrB or (pyrB and pyrI)

3. Dihydroorotase, EC 3.5.2.3
   (S)-Dihydroorotate + H2O <-> N-Carbamoyl-L-aspartate + H+  (cytosol)
   Genes: WP_045844036.1

4. CTP synthase (glutamine), EC 6.3.4.2
   ATP + L-Glutamine + H2O + UTP -> ADP + CTP + L-Glutamate + 2 H+ + Phosphate  (cytosol)
   Genes: pyrG

5. Dihydoorotic acid dehydrogenase (quinone8)
   (S)-Dihydroorotate + Ubiquinone-8 -> Orotate + Ubiquinol-8  (cytosol)
   Genes: WP_038241560.1

6. Orotate phosphoribosyltransferase, EC 2.4.2.10
   Orotidine 5'-phosphate + Diphosphate <-> Orotate + 5-Phospho-alpha-D-ribose 1-diphosphate  (cytosol)
   Genes: pyrE

7. Glutamine phosphoribosyldiphosphate amidotransferase, EC 2.4.2.14
   L-Glutamine + H2O + 5-Phospho-alpha-D-ribose 1-diphosphate -> L-Glutamate + Diphosphate + 5-Phospho-beta-D-ribosylamine  (cytosol)
   Genes: purF

8. Phosphoribosylglycinamide synthase, EC 6.3.4.13
   ATP + Glycine + 5-Phospho-beta-D-ribosylamine <-> ADP + N1-(5-Phospho-D-ribosyl)glycinamide + H+ + Phosphate  (cytosol)
   Genes: purD

9. Phosphoribosylglycinamide formyltransferase, EC 2.1.2.2
   10-Formyltetrahydrofolate + N1-(5-Phospho-D-ribosyl)glycinamide <-> N2-Formyl-N1-(5-phospho-D-ribosyl)glycinamide + H+ + 5,6,7,8-Tetrahydrofolate  (cytosol)
   Genes: WP_038241407.1

10. Phosphoribosylformylglycinamidine synthase, EC 6.3.5.3
   ATP + N2-Formyl-N1-(5-phospho-D-ribosyl)glycinamide + L-Glutamine + H2O -> ADP + 2-(Formamido)-N1-(5-phospho-D-ribosyl)acetamidine + L-Glutamate + H+ + Phosphate  (cytosol)
   Genes: WP_038241340.1

11. Phosphoribosylaminoimidazole synthase, EC 6.3.3.1
   ATP + 2-(Formamido)-N1-(5-phospho-D-ribosyl)acetamidine -> ADP + 5-amino-1-(5-phospho-D-ribosyl)imidazole + 2 H+ + Phosphate  (cytosol)
   Genes: purM

12. Phosphoribosylaminoimidazole carboxylase, EC 6.3.4.18
   5-amino-1-(5-phospho-D-ribosyl)imidazole + ATP + Bicarbonate -> 5-phosphoribosyl-5-carboxyaminoimidazole + ADP + H+ + Phosphate  (cytosol)
   Genes: purK

13. Phosphoribosylaminoimidazolecarboxamide formyltransferase, EC 2.1.2.3
   10-Formyltetrahydrofolate + 5-Amino-1-(5-Phospho-D-ribosyl)imidazole-4-carboxamide <-> 5-Formamido-1-(5-phospho-D-ribosyl)imidazole-4-carboxamide + 5,6,7,8-Tetrahydrofolate  (cytosol)
   Genes: purH

14. IMP cyclohydrolase, EC 3.5.4.10
   H2O + IMP <-> 5-Formamido-1-(5-phospho-D-ribosyl)imidazole-4-carboxamide  (cytosol)
   Genes: purH

15. GAR transformylase-T, EC 2.1.2.-
   ATP + Formate + N1-(5-Phospho-D-ribosyl)glycinamide -> ADP + N2-Formyl-N1-(5-phospho-D-ribosyl)glycinamide + H+ + Phosphate  (cytosol)
   Genes: purT

16. Dihydroorotic acid (menaquinone-8)
   (S)-Dihydroorotate + Menaquinone 8 -> Menaquinol 8 + Orotate  (cytosol)
   Genes: WP_038241560.1

17. Orotidine-5'-phosphate decarboxylase, EC 4.1.1.23
   H+ + Orotidine 5'-phosphate -> CO2 + UMP  (cytosol)
   Genes: pyrF

18. Phosphoribosylaminoimidazolesuccinocarboxamide synthase, EC 6.3.2.6
   5-amino-1-(5-phospho-D-ribosyl)imidazole-4-carboxylate + L-Aspartate + ATP -> (S)-2-[5-Amino-1-(5-phospho-D-ribosyl)imidazole-4-carboxamido]succinate + ADP + H+ + Phosphate  (cytosol)
   Genes: purC

19. Adenylosuccinate lyase, EC 4.3.2.2
   (S)-2-[5-Amino-1-(5-phospho-D-ribosyl)imidazole-4-carboxamido]succinate <-> 5-Amino-1-(5-Phospho-D-ribosyl)imidazole-4-carboxamide + Fumarate  (cytosol)
   Genes: WP_038241657.1

20. Adenylsuccinate lyase, EC 4.3.2.2
   N6-(1,2-Dicarboxyethyl)-AMP <-> AMP + Fumarate  (cytosol)
   Genes: WP_038241657.1

21. Adenylosuccinate synthase, EC 6.3.4.4
   L-Aspartate + GTP + IMP -> N6-(1,2-Dicarboxyethyl)-AMP + GDP + 2 H+ + Phosphate  (cytosol)
   Genes: YR821_RS01705

22. GMP reductase, EC 1.7.1.7
   GMP + 2 H+ + Nicotinamide adenine dinucleotide phosphate - reduced -> IMP + Nicotinamide adenine dinucleotide phosphate + Ammonium  (cytosol)
   Genes: YR821_RS02970

23. IMP dehydrogenase, EC 1.1.1.205
   H2O + IMP + Nicotinamide adenine dinucleotide -> H+ + Nicotinamide adenine dinucleotide - reduced + Xanthosine 5'-phosphate  (cytosol)
   Genes: guaB

24. GMP synthase, EC 6.3.5.2
   ATP + L-Glutamine + H2O + Xanthosine 5'-phosphate -> AMP + L-Glutamate + GMP + 2 H+ + Diphosphate  (cytosol)
   Genes: guaA

Genes: WP_038241657.1, YR821_RS01705, purH, purK, purE, pyrB, pyrI, pyrG, WP_038241560.1, WP_045844036.1, WP_038241407.1, purT, purF, YR821_RS02970, guaA, guaB, pyrF, pyrE, purD, purM, purC, WP_038241340.1

Subsystem: Purine and Pyrimidine Biosynthesis